Pathway: Neomycin, kanamycin and gentamicin biosynthesis - Trachemys scripta elegans (red-eared slider)
KEGG pathway tst00524
Organism: Trachemys scripta elegans (red-eared slider) (Eukaryotes > Animals > Reptiles > Testudines)
Genes are placed on KEGG's reference pathway by orthology. The organism may not use every step.
Class: Metabolism > Biosynthesis of other secondary metabolites

## Reactions
- D-Glucose => D-Glucose 6-phosphate. ATP + D-Glucose <=> ADP + D-Glucose 6-phosphate (R00299, EC 2.7.1.1, 2.7.1.2). Catalysed by hexokinase: HK2 (117872900), HKDC1 (117880821), HK1 (117880822); glucokinase: GCK (117872865).
